Organism: Capsicum annuum
Source: MapMan bin assignment (PLAZA 5.0)

Genes assigned to this bin (1):
- CAN.G572.10

MapMan bin: RNA processing > RNA modification > tRNA methylation > tRNA guanosine-methyltransferase (TRM3)
Identifier: 16.5.7.8
Parent bin: RNA processing > RNA modification > tRNA methylation
